Organism: Craterilacuibacter sinensis. Proteins placed by automatic annotation (unreviewed entries).

Member: diacylglycerol O-acyltransferase (EC 2.3.1.20). Genes: GQF02_04670 (A0A845BPT4)
  an acyl-CoA + a 1,2-diacyl-sn-glycerol = a triacyl-sn-glycerol + CoA [RHEA:10868]

Pathway: triacylglycerol biosynthesis (glycerolipid metabolism) in Craterilacuibacter sinensis.
